Organism: Bremerella volcania. Proteins placed by automatic annotation (unreviewed entries).

Member: 6-carboxytetrahydropterin synthase (EC 4.1.2.50). Genes: queD (Pan97_07920, A0A518C3I3), Pan97_23500 (A0A518C7Z1), Pan97_27230 (A0A518C8Y7)
  7,8-dihydroneopterin 3'-triphosphate + H2O = 6-carboxy-5,6,7,8-tetrahydropterin + triphosphate + acetaldehyde + 2 H(+) [RHEA:27966]
Member: 7-carboxy-7-deazaguanine synthase (EC 4.3.99.3). Genes: queE (Pan97_09020, A0A518C3V0)
  6-carboxy-5,6,7,8-tetrahydropterin + H(+) = 7-carboxy-7-carbaguanine + NH4(+) [RHEA:27974]
Member: 7-cyano-7-deazaguanine synthase (EC 6.3.4.20). Genes: queC (Pan97_50930, A0A518CFQ3)
  7-carboxy-7-carbaguanine + NH4(+) + 2 ATP = 7-cyano-7-carbaguanine + 2 AMP + 2 diphosphate + 2 H(+) [RHEA:27982]

Pathway: 7-cyano-7-deazaguanine biosynthesis (purine metabolism) in Bremerella volcania.
